Organism: Lathyrus sativus

Inferred computationally, by protein orthology, from the curated rice pathway; names of forms and residue numbers follow that pathway's proteins.

Steps, following the curated links (steps without a link are placed after those that make their inputs):

(1) Branched-chain amino acid aminotransferase
Equation: 2OG + L-Val => KIV + L-Glu
Compartment: cytosol
Catalysed by: gene-LATHSAT_LOCUS8683, branched-chain-amino-acid:2-oxoglutarate transaminase activity (EC 2.6.1.42)
Where:
  2OG = 2-oxoglutarate(2-)
  L-Val = L-valine zwitterion
  KIV = 3-methyl-2-oxobutanoate
  L-Glu = L-glutamate(1-)
Follows, from another pathway: dihydroxy-acid dehydratase
Next: step 2

(2) 3-methyl-2-oxobutanoate hydroxymethyltransferase
Equation: 5,10-methylene-THF + KIV + H2O => 2-dehydropantoate + THF
Compartment: cytosol
Catalysed by: 3-methyl-2-oxobutanoate hydroxymethyltransferase, 3-methyl-2-oxobutanoate hydroxymethyltransferase activity (EC 2.1.2.11)
Where:
  5,10-methylene-THF = (6R)-5,10-methylenetetrahydrofolic acid
  2-dehydropantoate = 2-dehydropantoic acid
  THF = (6S)-5,6,7,8-tetrahydrofolate(2-)
  3-methyl-2-oxobutanoate hydroxymethyltransferase = any of gene-LATHSAT_LOCUS14422, Homologues of 3-methyl-2-oxobutanoate hydroxymethyltransferase (LOC_OS01G12570.1)
  Homologues of 3-methyl-2-oxobutanoate hydroxymethyltransferase (LOC_OS01G12570.1) = any of gene-LATHSAT_LOCUS14422, gene-LATHSAT_LOCUS27712

(3) Pantoate--beta-alanine ligase
Equation: L-pantoate + b-Ala + ATP => PanK + PPi + AMP
Compartment: cytosol
Catalysed by: Homologues of pantoate--beta-alanine ligase (LOC_OS03G63490.1), pantoate-beta-alanine ligase activity (EC 6.3.2.1)
Where:
  L-pantoate = (R)-pantoate
  b-Ala = beta-alanine zwitterion
  PanK = (R)-pantothenate
  Homologues of pantoate--beta-alanine ligase (LOC_OS03G63490.1) = any of gene-LATHSAT_LOCUS30413, gene-LATHSAT_LOCUS31676, gene-LATHSAT_LOCUS30410, gene-LATHSAT_LOCUS31679, gene-LATHSAT_LOCUS30411
Leads on, in another pathway, to: Pantothenate kinase

Genes (8): gene-LATHSAT_LOCUS14422, gene-LATHSAT_LOCUS27712, gene-LATHSAT_LOCUS30410, gene-LATHSAT_LOCUS30411, gene-LATHSAT_LOCUS30413, gene-LATHSAT_LOCUS31676, gene-LATHSAT_LOCUS31679, gene-LATHSAT_LOCUS8683

Pathway: Pantothenate biosynthesis I
Plant Reactome R-LST-1119496; GO: pantothenate biosynthetic process (GO:0015940)

Part of: Cofactor biosyntheses